Organism: Desulfoplanes formicivorans. Proteins placed by automatic annotation (unreviewed entries).

Sub-pathway: GDP-L-fucose from GDP-alpha-D-mannose
Step 2 of 2: GDP-L-fucose synthase (EC 1.1.1.271). Genes: fcl (DPF_1787, A0A194AG61)
  GDP-beta-L-fucose + NADP(+) = GDP-4-dehydro-alpha-D-rhamnose + NADPH + H(+) [RHEA:18885]

Pathway: GDP-L-fucose biosynthesis via de novo pathway (nucleotide-sugar biosynthesis) in Desulfoplanes formicivorans.
